# Glycosphingolipid biosynthesis - ganglio series - Notothenia coriiceps (black rockcod)
KEGG pathway ncc00604
Organism: Notothenia coriiceps (black rockcod) (Eukaryotes > Animals > Fishes > other Teleostei)
Projected from a reference pathway through KEGG orthologs, so not all of it need apply to this organism.
Class: Metabolism > Glycan biosynthesis and metabolism

[Glycosphingolipid biosynthesis, ganglio series, LacCer => GT3 (module M00069, partly present)]
1) Lactosylceramide => GM3. Reaction R05937. No gene is listed for this step.
2) GM3 => GD3. CMP-N-acetylneuraminate + GM3 <=> CMP + GD3 (R05940, EC 2.4.3.8). Catalysed by alpha-N-acetylneuraminate alpha-2,8-sialyltransferase (sialyltransferase 8A): st8sia1 (104958359).
3) GD3 => GT3. CMP-N-acetylneuraminate + GD3 <=> CMP + GT3 (R05947, EC 2.4.3.8). Catalysed by alpha-N-acetylneuraminate alpha-2,8-sialyltransferase (sialyltransferase 8A): st8sia1.

[Further reactions]
* Lactosylceramide => GA2. UDP-N-acetyl-D-galactosamine + Lactosylceramide <=> UDP + GA2 (R05938, EC 2.4.1.92). Catalysed by (N-Acetylneuraminyl)-galactosylglucosylceramide N-acetylgalactosaminyltransferase: b4galnt1b (104942127), b4galnt1a (104956934).
* GA2 => Asialo-GM1. UDP-D-galactose + GA2 <=> UDP + Asialo-GM1 (R05956, EC 2.4.1.62). Catalysed by ganglioside galactosyltransferase: b3galt4 (104957801).
* Asialo-GM1 => GM1b. CMP-N-acetylneuraminate + Asialo-GM1 <=> CMP + GM1b (R05957, EC 2.4.3.2). Catalysed by beta-galactoside alpha-2,3-sialyltransferase (sialyltransferase 4A): 104967821.
* GM1b => GD1a. CMP-N-acetylneuraminate + GM1b <=> CMP + GD1a (R05959, EC 2.4.3.7). Catalysed by N-acetylgalactosaminide alpha-2,6-sialyltransferase (sialyltransferase 7C): st6galnac3 (104965762); N-acetylgalactosaminide alpha-2,6-sialyltransferase (sialyltransferase 7D): st6galnac4 (104946126); N-acetylgalactosaminide alpha-2,6-sialyltransferase (sialyltransferase 7E): st6galnac5b (104965514); N-acetylgalactosaminide alpha-2,6-sialyltransferase (sialyltransferase 7F): st6galnac6 (104946127).
* GM3 => GM2. UDP-N-acetyl-D-galactosamine + GM3 <=> UDP + GM2 (R05939, EC 2.4.1.92). Catalysed by (N-Acetylneuraminyl)-galactosylglucosylceramide N-acetylgalactosaminyltransferase: b4galnt1b, b4galnt1a.
* GM2 => GM1. UDP-D-galactose + GM2 <=> UDP + GM1 (R05941, EC 2.4.1.62). Catalysed by ganglioside galactosyltransferase: b3galt4.
* GM1 => GD1a. CMP-N-acetylneuraminate + GM1 <=> CMP + GD1a (R05942, EC 2.4.3.2). Catalysed by beta-galactoside alpha-2,3-sialyltransferase (sialyltransferase 4A): 104967821.
* GD1a => GT1aalpha. CMP-N-acetylneuraminate + GD1a <=> CMP + GT1aalpha (R05945). Catalysed by N-acetylgalactosaminide alpha-2,6-sialyltransferase (sialyltransferase 7F): st6galnac6.
* GM1 => GM2. GM1 + H2O <=> GM2 + D-Galactose (R06010, EC 3.2.1.23). Catalysed by beta-galactosidase: 104941429.
* GM2 => GM3. GM2 + H2O <=> GM3 + N-Acetyl-D-galactosamine (R06004, EC 3.2.1.52). Catalysed by hexosaminidase: hexb (104957409), hexa (104966701).
* GD3 => GD2. UDP-N-acetyl-D-galactosamine + GD3 <=> UDP + GD2 (R05946, EC 2.4.1.92). Catalysed by (N-Acetylneuraminyl)-galactosylglucosylceramide N-acetylgalactosaminyltransferase: b4galnt1b, b4galnt1a.
* GD2 => GD1b. UDP-D-galactose + GD2 <=> UDP + GD1b (R05948, EC 2.4.1.62). Catalysed by ganglioside galactosyltransferase: b3galt4.
* GD1b => GT1b. CMP-N-acetylneuraminate + GD1b <=> CMP + GT1b (R05949, EC 2.4.3.2). Catalysed by beta-galactoside alpha-2,3-sialyltransferase (sialyltransferase 4A): 104967821.
* GT1b => GQ1balpha. CMP-N-acetylneuraminate + GT1b <=> CMP + GQ1balpha (R05951). Catalysed by N-acetylgalactosaminide alpha-2,6-sialyltransferase (sialyltransferase 7F): st6galnac6.
* GT3 => GT2. UDP-N-acetyl-D-galactosamine + GT3 <=> UDP + GT2 (R05952, EC 2.4.1.92). Catalysed by (N-Acetylneuraminyl)-galactosylglucosylceramide N-acetylgalactosaminyltransferase: b4galnt1b, b4galnt1a.
* GT2 => GT1c. UDP-D-galactose + GT2 <=> UDP + GT1c (R05953, EC 2.4.1.62). Catalysed by ganglioside galactosyltransferase: b3galt4.

[Other genes on the map]
* slc33a1 (104951804): MFS transporter, PAT family, solute carrier family 33 (acetyl-CoA transportor), member 1 [K03372; EC 2.3.1.-]
